One subsystem of Path2Models BMID000000140464, a genome-scale metabolic model of Plasmodium knowlesi (strain H): 3 reactions and 3 genes.
The model assigns no subsystems; reactions are grouped by the KEGG pathway of their KEGG reaction, so a group may be only a fragment of its pathway. Arrows are two-way because the pipeline did not curate directions.

1. ATP:dephospho-CoA 3'-phosphotransferase, EC 2.7.1.24
   H(+) + CoA + ADP ⇌ ATP + 3'-dephospho-CoA(2-)  (intracellular)
   Genes: PKNH_1238600

2. CoA:apo-[acyl-carrier-protein] pantetheinephosphotransferase, EC 2.7.8.-, 2.7.8.7
   CoA + apo-[acyl-carrier protein] ⇌ adenosine 3',5'-bisphosphate + holo-[acyl-carrier protein]  (intracellular)
   Genes: PKNH_0513000

3. N-[(R)-4'-Phosphopantothenoyl]-L-cysteine carboxy-lyase, EC 4.1.1.36
   H(+) + N-[(R)-4-phosphonatopantothenoyl]-L-cysteinate ⇌ CO(2) + D-pantetheine 4'-phosphate  (intracellular)
   Genes: PKNH_0504300

Subsystem: Pantothenate and CoA biosynthesis